One subsystem of AGORA2 Clostridium perfringens WAL 14572, a genome-scale metabolic model of Clostridium perfringens WAL 14572, version 2.01: 29 reactions and 35 genes.

1. 4-amino-4-deoxychorismate synthase, EC 2.6.1.85
   chorismate + L-glutamine => 4-amino-4-deoxychorismate + L-glutamate  (cytosol)
   Genes: 742739.3.713_21.peg or 742739.3.714_22.peg

2. 4-aminobenzoate synthase, EC 4.1.3.38
   4-amino-4-deoxychorismate => 4-Aminobenzoate + H+ + Pyruvate  (cytosol)
   Genes: 742739.3.715.peg

3. dihydropteroate synthase, EC 2.5.1.15
   2-Amino-4-hydroxy-6-hydroxymethyl-7,8-dihydropteridine + 4-Aminobenzoate => Dihydropteroate + H2O  (cytosol)
   Genes: (WP_003458532.1 or HMPREF9476_RS03390) or WP_003476982.1

4. dihydrofolate synthase, EC 6.3.2.12
   ATP + Dihydropteroate + L-glutamate => ADP + 7,8-Dihydrofolate + H+ + phosphate  (cytosol)
   Genes: 742739.3.1582_11_19.peg

5. dihydrofolate reductase, EC 1.5.1.3
   7,8-Dihydrofolate + NADP+ <=> Folate + NADPH  (cytosol)
   Genes: HMPREF9476_RS14645

6. Dihydrofolate Reductase, EC 1.5.1.3
   7,8-Dihydrofolate + H+ + NADPH <=> NADP+ + 5,6,7,8-Tetrahydrofolate  (cytosol)
   Genes: 742739.3.2958_12.peg or 742739.3.718_16.peg

7. 5-Formyltetrahydrofolate:L-glutamate N-formiminotransferase
   5-formyltetrahydrofolate(2-) + L-glutamate <=> H+ + N-Formyl-L-glutamate + 5,6,7,8-Tetrahydrofolate  (cytosol)
   Genes: HMPREF9476_RS06725 or HMPREF9476_RS02080 or WP_003477400.1 or WP_003478295.1

8. TetrahydrofolateL-glutamate gamma-ligase (ADP-forming), EC 6.3.2.17
   ATP + L-glutamate + 5,6,7,8-Tetrahydrofolate => ADP + H+ + phosphate + Tetrahydrofolyl-[Glu](2)  (cytosol)
   Genes: 742739.3.1582_11_19.peg

9. Formate-Tetrahydrofolate Ligase, EC 6.3.2.17
   ATP + Formate + 5,6,7,8-Tetrahydrofolate => 10-Formyltetrahydrofolate + ADP + phosphate  (cytosol)
   Genes: WP_003479282.1 or HMPREF9476_RS12420

10. Folylpolyglutamate Synthetase (10Fthf), EC 6.3.2.17
   10-Formyltetrahydrofolate + ATP + 4 L-glutamate => 10-formyltetrahydrofolate-[Glu](5) + ADP + 3 H2O + H+ + phosphate  (cytosol)
   Genes: (HMPREF9476_RS07600 or WP_034833283.1) and HMPREF9476_RS07600

11. Methenyltetrahydrofolate Cyclohydrolase, EC 3.5.4.9
   H2O + 5,10-Methenyltetrahydrofolate <=> 10-Formyltetrahydrofolate + H+  (cytosol)
   Genes: (WP_003479282.1 or HMPREF9476_RS12420) or (HMPREF9476_RS07120 and (WP_003478380.1 or HMPREF9476_RS07120))

12. Glutamate formiminotransferase (EC 2.1.2.5) @ Glutamate formyltransferase
   5-Formiminotetrahydrofolate + L-glutamate <=> N-Formimidoyl-L-glutamate + H+ + 5,6,7,8-Tetrahydrofolate  (cytosol)
   Genes: WP_003478295.1 or WP_003477400.1 or HMPREF9476_RS02080 or HMPREF9476_RS06725

13. Glycine Cleavage System, EC 2.1.2.10
   Glycine + NAD+ + 5,6,7,8-Tetrahydrofolate => CO2 + 5,10-Methylenetetrahydrofolate + NADH + Ammonium  (cytosol)
   Genes: WP_003461485.1 or HMPREF9476_RS00525

14. Methylenetetrahydrofolate Dehydrogenase (NADP), EC 1.5.1.5
   5,10-Methylenetetrahydrofolate + NADP+ <=> 5,10-Methenyltetrahydrofolate + NADPH  (cytosol)
   Genes: (WP_003478380.1 or HMPREF9476_RS07120) and HMPREF9476_RS07120

15. aminomethyltransferase
   5-formyltetrahydrofolate(2-) + H+ <=> H2O + 5,10-Methenyltetrahydrofolate  (cytosol)
   Genes: HMPREF9476_RS00525 or WP_003461485.1

16. Formiminotetrahydrofolate Cyclodeaminase (Ec 4.3.1.4), EC 3.2.1.18
   5-Formiminotetrahydrofolate + 2 H+ <=> 5,10-Methenyltetrahydrofolate + Ammonium  (cytosol)
   Genes: HMPREF9476_RS07345

17. rxn03005
   N2-Formyl-N1-(5-phospho-D-ribosyl)glycinamide + 2 H+ + 5,6,7,8-Tetrahydrofolate <=> N1-(5-Phospho-D-ribosyl)glycinamide + H2O + 5,10-Methenyltetrahydrofolate  (cytosol)
   Genes: HMPREF9476_RS00525 or WP_003461485.1

18. dihydropteroate synthase, EC 2.5.1.15
   2-Amino-4-hydroxy-6-hydroxymethyl-7,8-dihydropteridine diphosphate + 4-Aminobenzoate => Dihydropteroate + Diphosphate  (cytosol)
   Genes: 742739.3.718_16.peg

19. alkaline phosphatase (Dihydroneopterin), EC 3.1.3.1
   7,8-dihydroneopterin 3-triphosphate(4-) + 3 H2O => Dihydroneopterin + 2 H+ + 3 phosphate  (cytosol)
   Genes: (WP_003477014.1 or WP_003478854.1 or WP_003478202.1 or WP_011590862.1 or WP_050808865.1 or WP_003457247.1) or HMPREF9476_RS03385

20. dihydroneopterin aldolase, EC 4.1.2.25
   Dihydroneopterin => 2-Amino-4-hydroxy-6-hydroxymethyl-7,8-dihydropteridine + glycolaldehyde  (cytosol)
   Genes: 742739.3.719_7.peg

21. 2-amino-4-hydroxy-6-hydroxymethyldihydropteridine diphosphokinase, EC 2.7.6.3
   2-Amino-4-hydroxy-6-hydroxymethyl-7,8-dihydropteridine + ATP => 2-Amino-4-hydroxy-6-hydroxymethyl-7,8-dihydropteridine diphosphate + AMP + H+  (cytosol)
   Genes: 742739.3.719_7.peg

22. Meso-diaminopimelate D-dehydrogenase, EC 1.4.1.16
   meso-2,6-Diaminoheptanedioate + H2O + NADP+ <=> H+ + L-2-Amino-6-oxopimelate + NADPH + Ammonium  (cytosol)
   Genes: 742739.3.3.peg

23. Dihydroneopterin triphosphate pyrophosphatase, EC 3.6.1.-
   7,8-dihydroneopterin 3-triphosphate(4-) + H2O => Dihydroneopterin monophosphate + H+ + Diphosphate  (cytosol)

24. Dihydroneopterin monophosphate dephosphorylase, EC 3.6.1.-
   Dihydroneopterin monophosphate + H2O => Dihydroneopterin + phosphate  (cytosol)

25. 5-Formethyltetrahydrofolate Cyclo-Ligase, EC 6.3.3.2
   5-formyltetrahydrofolate(2-) + ATP => ADP + 5,10-Methenyltetrahydrofolate + phosphate  (cytosol)
   Genes: WP_003479183.1 or HMPREF9476_RS11645

26. GTP 7, 8-8, 9-Dihydrolase, EC 3.5.4.16
   GTP + H2O => Formamidopyrimidine nucleoside triphosphate  (cytosol)
   Genes: HMPREF9476_RS03380

27. Formamidopyrimidine Nucleoside Triphosphate 7, 8-8, 9-Dihydrolase, EC 3.5.4.16
   Formamidopyrimidine nucleoside triphosphate + H2O => 2,5-Diaminopyrimidine nucleoside triphosphate + Formate + H+  (cytosol)
   Genes: HMPREF9476_RS03380

28. GTP 7, 8-8, 9-Dihydrolase, EC 3.5.4.16
   2,5-Diaminopyrimidine nucleoside triphosphate => 2,5-Diamino-6-(5-triphosphoryl-3,4-trihydroxy-2-oxopentyl)- amino-4-oxopyrimidine  (cytosol)
   Genes: HMPREF9476_RS03380

29. 2-Amino-4-Hydroxy-6- (Erythro-1, 2, 3-Trihydroxypropyl) Dihydropteridine Triphosphate 7, 8-8, 9-Dihydrolase, EC 3.5.4.16
   7,8-dihydroneopterin 3-triphosphate(4-) + H2O => 2,5-Diamino-6-(5-triphosphoryl-3,4-trihydroxy-2-oxopentyl)- amino-4-oxopyrimidine  (cytosol)
   Genes: HMPREF9476_RS03380

Genes: HMPREF9476_RS06725, HMPREF9476_RS02080, WP_003477400.1, WP_003478295.1, 742739.3.715.peg, 742739.3.713_21.peg, 742739.3.714_22.peg, WP_003477014.1, WP_003478854.1, WP_003478202.1, WP_011590862.1, WP_050808865.1, WP_003457247.1, HMPREF9476_RS03385, 742739.3.3.peg, HMPREF9476_RS14645, 742739.3.2958_12.peg, 742739.3.718_16.peg, 742739.3.1582_11_19.peg, 742739.3.719_7.peg, WP_003458532.1, HMPREF9476_RS03390, WP_003476982.1, HMPREF9476_RS00525, WP_003461485.1, HMPREF9476_RS07345, HMPREF9476_RS07600, WP_034833283.1, WP_003479183.1, HMPREF9476_RS11645, WP_003479282.1, HMPREF9476_RS12420, HMPREF9476_RS07120, WP_003478380.1, HMPREF9476_RS03380

Subsystem: Folate metabolism